Acetyl-CoA biosynthesis in Pseudomonas taeanensis MS-3

Class: Metabolic intermediate biosynthesis. Proteins placed by automatic annotation (unreviewed entries).

Sub-pathway: acetyl-CoA from acetate
Step 1 of 2: acetate kinase (EC 2.7.2.1). Genes: ackA (TMS3_0118600, A0A0A1YGR1)
  acetate + ATP = acetyl phosphate + ADP [RHEA:11352]
Step 2 of 2: phosphate acetyltransferase (EC 2.3.1.8). Genes: TMS3_0118605 (A0A0A1YEI4)
  acetyl-CoA + phosphate = acetyl phosphate + CoA [RHEA:19521]
